Bile acid biosynthesis in Rhodinocichla rosea

Class: Lipid metabolism. Proteins placed by automatic annotation (unreviewed entries).

Other members. Genes: Cyp7a1 (RHOROS_R12471, A0A7K8RDK8)
